Pathway: beta-Lactam resistance - Teichococcus cervicalis
KEGG pathway rcv01501
Organism: Teichococcus cervicalis (Prokaryotes > Bacteria > Alphaproteobacteria > Roseomonas)
The steps and any description are KEGG's general ones. This genome's genes are matched to them by orthology.
Class: Human Diseases > Drug resistance: antimicrobial

The beta-lactam antibiotics are the most widely used group of antibiotics, which exert their effect by interfering with the structural crosslinking of peptidoglycans in bacterial cell walls. Over the past decades, a rapid increase in the number of beta-lactam-resistant clinical isolates is observed. Bacterial resistance to beta-lactam antibiotics can be achieved by any of the following strategies: producing inactivating enzymes called beta-lactamases, altering the beta-lactam targets of penicillin-binding proteins (PBPs), reducing transport of beta-lactams into the periplasmic space via changes in porins, and using the mechanisms for exclusion of beta-lactams by way of efflux pumps. Resistance may result from intrinsic properties of organisms, through gene mutations, and through plasmid- and transposon-specified genes.

Interactions and regulation (reference wiring, genes placed by orthology)
- Key: -> activation, -| inhibition, => induced expression, =| repressed expression, --- binding, -+- dissociation, ..> indirect effect, -/- lost interaction, ... state change.
- UDPMurNAc(oyl-L-Ala-D-gamma-Glu-L-Lys-D-Ala-D-Ala) -| PFY06_14475 [ampR]
- bla -| beta-Lactam antibiotics
- beta-Lactam antibiotics -| PFY06_01495 [mrcA]/PFY06_01650 [mrcA]; PFY06_06545 [ftsI]; the complex of PFY06_19365 [acrB]/PFY06_07580 [acrB] + PFY06_19370 [acrA] + PFY06_07600 [tolC]/PFY06_09505 [tolC]/PFY06_07495 [oprM]
- beta-Lactam antibiotics -> PFY06_06950 [ampG]; PFY06_18010 [oppD]/PFY06_20515 [oppD]/PFY06_13270 [oppF] (indirect effect)
- PFY06_18010 [oppD]/PFY06_20515 [oppD]/PFY06_13270 [oppF] -> nagZ (indirect effect)
- PFY06_06950 [ampG] -> nagZ (indirect effect)
- nagZ -| PFY06_14475 [ampR] (indirect effect)

Genes
- PFY06_06950: AmpG family muropeptide MFS transporter [K08218]
- nagZ (PFY06_09570): beta-N-acetylhexosaminidase [K01207; EC 3.2.1.52]
- PFY06_14475: LysR family transcriptional regulator [K17850]
- PFY06_18010: ABC transporter ATP-binding protein [K15583]
- PFY06_20515: ABC transporter ATP-binding protein [K15583]
- PFY06_13270: dipeptide ABC transporter ATP-binding protein [K10823]
- bla (PFY06_14470): class A beta-lactamase [K17836; EC 3.5.2.6]
- PFY06_19370: efflux RND transporter periplasmic adaptor subunit [K03585]
- PFY06_19365: efflux RND transporter permease subunit [K18138]
- PFY06_07580: multidrug efflux RND transporter permease subunit [K18138]
- PFY06_07495: efflux transporter outer membrane subunit [K18139]
- PFY06_07600: TolC family outer membrane protein [K12340]
- PFY06_09505: TolC family outer membrane protein [K12340]
- PFY06_01495: PBP1A family penicillin-binding protein [K05366; EC 2.4.99.28, 3.4.16.4]
- PFY06_01650: PBP1A family penicillin-binding protein [K05366; EC 2.4.99.28, 3.4.16.4]
- PFY06_06545: penicillin-binding protein 2 [K03587; EC 3.4.16.4]
